gria4a
Organism: Danio rerio

Ligands in cell-cell communication lists:
nptx1l: listed by ConnectomeDB2025; inferred from the human pair; PMID 17610819
prrt1: listed by ConnectomeDB2025; inferred from the human pair; PMID 34408636